Protein biosynthesis > ribosome biogenesis > small ribosomal subunit (SSU) > SSU proteome > component eS24
Marchantia polymorpha, MapMan bin assignment (MapMan store resource 538)

Identifier: 17.1.3.1.26
Parent bin: Protein biosynthesis > ribosome biogenesis > small ribosomal subunit (SSU) > SSU proteome

Genes assigned to this bin (1):
- mapoly0014s0159
